# Benzoate degradation - Streptobacillus moniliformis
KEGG pathway smf00362
Organism: Streptobacillus moniliformis (Prokaryotes > Bacteria > Fusobacteriota > Streptobacillus)
Projected from a reference pathway through KEGG orthologs, so not all of it need apply to this organism.
Only part of this genome's gene assignments is listed here.
Class: Metabolism > Xenobiotics biodegradation and metabolism

Reactions:
  Acetoacetyl-CoA => Acetyl-CoA. 2 Acetyl-CoA <=> CoA + Acetoacetyl-CoA (R00238, EC 2.3.1.9). Catalysed by acetyl-CoA C-acetyltransferase: Smon_1292.
